Organism: Beta vulgaris subsp. vulgaris
Source: MapMan bin assignment (MapMan store resource 534)

Genes assigned to this bin (1):
- bv2_035540_ssmj

MapMan bin: External stimuli response > drought > stomatal closure signalling > histone methylase (CAU1/PRMT5)
Identifier: 26.5.1.1
Parent bin: External stimuli response > drought > stomatal closure signalling
